Organism: Gossypium hirsutum
Source: MapMan bin assignment (PLAZA 5.0)

Genes assigned to this bin (6):
Gohir.D12G182700, Gohir.A11G032700, Gohir.A12G180000, Gohir.A01G200700, Gohir.D01G190700, Gohir.D11G036000

MapMan bin: External stimuli response > pathogen > pattern-triggered immunity (PTI) network > nematode elicitor response > receptor protein kinase (NILR)
Identifier: 26.9.1.3.1
Parent bin: External stimuli response > pathogen > pattern-triggered immunity (PTI) network > nematode elicitor response
